Myo-inositol biosynthesis in Panicum miliaceum

Class: Polyol metabolism. Proteins placed by automatic annotation (unreviewed entries).

Sub-pathway: myo-inositol from D-glucose 6-phosphate
Step 1 of 2: inositol-3-phosphate synthase (EC 5.5.1.4). Genes: C2845_PM02G34800 (A0A3L6SAY9), C2845_PM02G17240 (A0A3L6SHR1), C2845_PM01G05990 (A0A3L6TNT6)
  D-glucose 6-phosphate = 1D-myo-inositol 3-phosphate [RHEA:10716]
Step 2 of 2: inositol-phosphate phosphatase (EC 3.1.3.25). Genes: C2845_PM02G08270 (A0A3L6SAY4)
  a myo-inositol phosphate + H2O = myo-inositol + phosphate [RHEA:24056]
